Pyridoxal 5'-phosphate salvage in Rhabdonatronobacter sediminivivens

Class: Cofactor metabolism. Proteins placed by automatic annotation (unreviewed entries).

Sub-pathway: pyridoxal 5'-phosphate from pyridoxine 5'-phosphate
Step 1 of 1: pyridoxal 5'-phosphate synthase (EC 1.4.3.5). Genes: pdxH (HUK65_01290, A0A7Z0HXE0)
  pyridoxine 5'-phosphate + O2 = pyridoxal 5'-phosphate + H2O2 [RHEA:15149]
  pyridoxamine 5'-phosphate + O2 + H2O = pyridoxal 5'-phosphate + H2O2 + NH4(+) [RHEA:15817]
